# Nucleotide excision repair - Dokdonella koreensis
KEGG pathway dko03420
Organism: Dokdonella koreensis (Prokaryotes > Bacteria > other Gammaproteobacteria > Dokdonella)
The steps and any description are KEGG's general ones. This genome's genes are matched to them by orthology.
Class: Genetic Information Processing > Replication and repair

Genes
  I596_2589: Transcription-repair coupling factor [K03723; EC 5.6.2.4]
  I596_2322: Excinuclease ABC subunit A [K03701]
  I596_2503: Excinuclease ABC subunit B [K03702]
  I596_1445: Excinuclease ABC subunit C [K03703]
  I596_3447: ATP-dependent DNA helicase UvrD/PcrA [K03657; EC 5.6.2.4]
  I596_475: DNA polymerase I [K02335; EC 2.7.7.7]
  I596_382: DNA ligase [K01972; EC 6.5.1.2]
